Organism: Trifolium pratense
Source: MapMan bin assignment (PLAZA 5.0)

Genes assigned to this bin (1):
- TPR.G17192

MapMan bin: Protein translocation > nucleus > nucleocytoplasmic transport > nuclear pore complex (NPC) > inner ring > scaffold nucleoporin (NUP188)
Identifier: 23.5.1.1.2.2
Parent bin: Protein translocation > nucleus > nucleocytoplasmic transport > nuclear pore complex (NPC) > inner ring
